Pathway: Phenylalanine, tyrosine and tryptophan biosynthesis - Corynebacterium resistens
KEGG pathway crd00400
Organism: Corynebacterium resistens (Prokaryotes > Bacteria > Actinomycetota > Corynebacterium)
Projected from a reference pathway through KEGG orthologs, so not all of it need apply to this organism.
Class: Metabolism > Amino acid metabolism

[Shikimate pathway, phosphoenolpyruvate + erythrose-4P => chorismate (module M00022, partly present)]
Step 1: Phosphoenolpyruvate + D-Erythrose 4-phosphate => 2-Dehydro-3-deoxy-D-arabino-heptonate 7-phosphate. Phosphoenolpyruvate + D-Erythrose 4-phosphate + H2O <=> 2-Dehydro-3-deoxy-D-arabino-heptonate 7-phosphate + Orthophosphate (R01826, EC 2.5.1.54). Catalysed by 3-deoxy-7-phosphoheptulonate synthase: aroG (CRES_0774).
Step 2: 2-Dehydro-3-deoxy-D-arabino-heptonate 7-phosphate => 3-Dehydroquinate. 2-Dehydro-3-deoxy-D-arabino-heptonate 7-phosphate <=> 3-Dehydroquinate + Orthophosphate (R03083, EC 4.2.3.4). Catalysed by 3-dehydroquinate synthase: aroB (CRES_1112).
Step 3: 3-Dehydroquinate <=> 3-Dehydroshikimate. 3-Dehydroquinate <=> 3-Dehydroshikimate + H2O (R03084, EC 4.2.1.10). Catalysed by 3-dehydroquinate dehydratase II: aroD (CRES_1111).
Step 4: 3-Dehydroshikimate <=> Shikimate. Reaction R02413. No gene is listed for this step.
Step 5: Shikimate => Shikimate 3-phosphate. ATP + Shikimate <=> ADP + Shikimate 3-phosphate (R02412, EC 2.7.1.71). Catalysed by shikimate kinase: aroK (CRES_1113).
Step 6: Shikimate 3-phosphate <=> 5-O-(1-Carboxyvinyl)-3-phosphoshikimate. Phosphoenolpyruvate + Shikimate 3-phosphate <=> Orthophosphate + 5-O-(1-Carboxyvinyl)-3-phosphoshikimate (R03460, EC 2.5.1.19). Catalysed by 3-phosphoshikimate 1-carboxyvinyltransferase: aroA (CRES_1711).
Step 7: 5-O-(1-Carboxyvinyl)-3-phosphoshikimate => Chorismate. 5-O-(1-Carboxyvinyl)-3-phosphoshikimate <=> Chorismate + Orthophosphate (R01714, EC 4.2.3.5). Catalysed by chorismate synthase: aroC (CRES_1114).

[Tryptophan biosynthesis, chorismate => tryptophan (module M00023, partly present)]
Step 1: Chorismate => Anthranilate. Chorismate + Ammonia <=> Anthranilate + Pyruvate + H2O (R00985, EC 4.1.3.27). Catalysed by anthranilate synthase component I: trpE (CRES_0838). Alternatively: Chorismate + L-Glutamine <=> Anthranilate + Pyruvate + L-Glutamate (R00986, EC 4.1.3.27). Catalysed by anthranilate synthase component I: trpE.
Step 2: Anthranilate <=> N-(5-Phospho-D-ribosyl)anthranilate. N-(5-Phospho-D-ribosyl)anthranilate + Diphosphate <=> Anthranilate + 5-Phospho-alpha-D-ribose 1-diphosphate (R01073, EC 2.4.2.18). Catalysed by anthranilate phosphoribosyltransferase: trpD (CRES_0760).
Step 3: N-(5-Phospho-D-ribosyl)anthranilate <=> 1-(2-Carboxyphenylamino)-1-deoxy-D-ribulose 5-phosphate (R03509, EC 5.3.1.24). Catalysed by phosphoribosyl isomerase A: hisA (CRES_0834).
Step 4: 1-(2-Carboxyphenylamino)-1-deoxy-D-ribulose 5-phosphate <=> Indoleglycerol phosphate. 1-(2-Carboxyphenylamino)-1-deoxy-D-ribulose 5-phosphate <=> Indoleglycerol phosphate + CO2 + H2O (R03508, EC 4.1.1.48). Catalysed by indole-3-glycerol phosphate synthase: trpC (CRES_0840).
Step 5: Indoleglycerol phosphate <=> L-Tryptophan. L-Serine + Indoleglycerol phosphate <=> L-Tryptophan + D-Glyceraldehyde 3-phosphate + H2O (R02722, EC 4.2.1.20). Catalysed by tryptophan synthase alpha chain: trpA (CRES_0842); tryptophan synthase beta chain: trpB (CRES_0841).

[Phenylalanine biosynthesis, chorismate => phenylpyruvate => phenylalanine (module M00024, partly present)]
Step 1: Chorismate <=> Prephenate (R01715, EC 5.4.99.5). Catalysed by chorismate mutase: csm (CRES_1687).
Step 2: Prephenate => Phenylpyruvate. Prephenate <=> Phenylpyruvate + H2O + CO2 (R01373, EC 4.2.1.51). Catalysed by prephenate dehydratase: pheA (CRES_0518).
Step 3: Phenylpyruvate <=> L-Phenylalanine. L-Phenylalanine + 2-Oxoglutarate <=> Phenylpyruvate + L-Glutamate (R00694, EC 2.6.1.9). Catalysed by histidinol-phosphate aminotransferase: hisC (CRES_0830), aroT (CRES_2098).

[Tyrosine biosynthesis, chorismate => HPP => tyrosine (module M00025, partly present)]
Step 1: Chorismate <=> Prephenate. Reaction R01715 (csm), as in step 1 of module M00024.
Step 2: Prephenate <=> 3-(4-Hydroxyphenyl)pyruvate. Prephenate + NAD+ <=> 3-(4-Hydroxyphenyl)pyruvate + CO2 + NADH + H+ (R01728, EC 1.3.1.12). Catalysed by prephenate dehydrogenase: tyrA (CRES_2094).
Step 3: 3-(4-Hydroxyphenyl)pyruvate <=> L-Tyrosine. L-Tyrosine + 2-Oxoglutarate <=> 3-(4-Hydroxyphenyl)pyruvate + L-Glutamate (R00734, EC 2.6.1.9). Catalysed by histidinol-phosphate aminotransferase: hisC, aroT.

[Further reactions]
- L-Arogenate => L-Phenylalanine. L-Arogenate <=> L-Phenylalanine + H2O + CO2 (R00691, EC 4.2.1.51). Catalysed by prephenate dehydratase: pheA.
- Indoleglycerol phosphate <=> Indole. Indoleglycerol phosphate <=> Indole + D-Glyceraldehyde 3-phosphate (R02340, EC 4.2.1.20). Catalysed by tryptophan synthase alpha chain: trpA; tryptophan synthase beta chain: trpB.
- Indole => L-Tryptophan. L-Serine + Indole <=> L-Tryptophan + H2O (R00674, EC 4.2.1.20). Catalysed by tryptophan synthase alpha chain: trpA; tryptophan synthase beta chain: trpB.
